Organism: Rattus rattus
Source: Rat Genome Database Pathway Ontology annotations
Evidence codes: ISO sequence orthology

Genes annotated directly (5):
- Pbrm1 (polybromo 1): ISO PMID:23355908
- Arid1b (AT-rich interaction domain 1B): ISO PMID:23355908
- Actl6a (actin like 6A): ISO PMID:23355908
- Arid1a (AT-rich interaction domain 1A): ISO PMID:23355908
- Smarca4 (SWI/SNF related BAF chromatin remodeling complex subunit ATPase 4): ISO PMID:23355908

Pathway: altered SWI/SNF family mediated chromatin remodeling pathway
Alterations in the SWI/SNF family mediated pathway of chromatin remodeling are implicated in a number of human cancers that include ovarian, pancreatic and renal, among others. Many mutations are found in Smarca4, one of the two mutually exclusive, ATP-dependent, enzymatic subunits or Arid1a subunit.
Identifier: PW:0001554
Parent terms: is a altered chromatin remodeling pathway; is a SWI/SNF family mediated chromatin remodeling pathway
